A KEGG organism pathway
Organism: Psychrobacillus glaciei (Prokaryotes > Bacteria > Bacilli > Psychrobacillus)
Derived from the reference map by orthology, which does not show that the pathway is active here.

[Reaction sequence 1]
1) L-Serine => O-Acetyl-L-serine. L-Serine + Acetyl-CoA <=> O-Acetyl-L-serine + CoA (R00586, EC 2.3.1.30). Catalysed by serine O-acetyltransferase: cysE (PB01_19975).
2) O-Acetyl-L-serine + Hydrogen sulfide => L-Cysteine. O-Acetyl-L-serine + Hydrogen sulfide <=> L-Cysteine + Acetate (R00897, EC 2.5.1.47). Catalysed by cysteine synthase: cysK (PB01_00415).

[Further reactions]
3'-Phosphoadenylyl sulfate => Adenylyl sulfate. 3'-Phosphoadenylyl sulfate + H2O <=> Adenylyl sulfate + Orthophosphate (R00508, EC 3.1.3.7). Catalysed by bifunctional oligoribonuclease and PAP phosphatase NrnA: PB01_13075.
L-Homocysteine => Hydrogen sulfide. L-Homocysteine + H2O <=> Hydrogen sulfide + Ammonia + 2-Oxobutanoate (R01283, EC 4.4.1.2). Catalysed by cystathionine gamma-lyase / homocysteine desulfhydrase: PB01_15150.
Thiosulfate => Sulfite. Thiosulfate + Cyanide ion <=> Sulfite + Thiocyanate (R01931, EC 2.8.1.1). Catalysed by thiosulfate/3-mercaptopyruvate sulfurtransferase: PB01_07860.
L-Homoserine => O-Succinyl-L-homoserine. Succinyl-CoA + L-Homoserine <=> CoA + O-Succinyl-L-homoserine (R01777, EC 2.3.1.46). Catalysed by homoserine O-succinyltransferase/O-acetyltransferase: PB01_08935.
Alkanesulfonate => Sulfite. Alkanesulfonate + Reduced FMN + Oxygen <=> Aldehyde + FMN + Sulfite + H2O (R07210, EC 1.14.14.5). Catalysed by FMN reductase: PB01_08430, PB01_02870.
Dimethyl sulfone => Methanesulfonic acid. Dimethyl sulfone + 2 Reduced FMN + 2 Oxygen <=> Methanesulfonic acid + Formaldehyde + 2 FMN + 2 H2O (R10203, EC 1.14.14.35). Catalysed by dimethylsulfone monooxygenase: PB01_15265.
Methanesulfonic acid => Sulfite. Methanesulfonic acid + Reduced FMN + Oxygen <=> FMN + Sulfite + H2O + Formaldehyde (R10206, EC 1.14.14.34, 1.14.14.5). Catalysed by FMN reductase: PB01_08430, PB01_02870.

Name of this pathway: Sulfur metabolism - Psychrobacillus glaciei
KEGG pathway psyo00920
Class: Metabolism > Energy metabolism

[Modules complete in this genome]
Cysteine biosynthesis, serine => cysteine (M00021)
